# One carbon pool by folate - Xylanimonas protaetiae
KEGG pathway xya00670
Organism: Xylanimonas protaetiae (Prokaryotes > Bacteria > Actinomycetota > Xylanimonas)
Genes are placed on KEGG's reference pathway by orthology. The organism may not use every step.
Class: Metabolism > Metabolism of cofactors and vitamins

## C1-unit interconversion, prokaryotes (module M00140, partly present)
1) Tetrahydrofolate <=> 5,10-Methylenetetrahydrofolate. 5,10-Methylenetetrahydrofolate + Glycine + H2O <=> Tetrahydrofolate + L-Serine (R00945, EC 2.1.2.1). Catalysed by glycine hydroxymethyltransferase: ET471_09225.
2) 5,10-Methylenetetrahydrofolate <=> 5,10-Methenyltetrahydrofolate. 5,10-Methylenetetrahydrofolate + NADP+ <=> 5,10-Methenyltetrahydrofolate + NADPH (R01220, EC 1.5.1.5). Catalysed by methylenetetrahydrofolate dehydrogenase (NADP+) / methenyltetrahydrofolate cyclohydrolase: ET471_09230.
3) 5,10-Methenyltetrahydrofolate <=> 10-Formyltetrahydrofolate. 5,10-Methenyltetrahydrofolate + H2O <=> 10-Formyltetrahydrofolate + H+ (R01655, EC 3.5.4.9). Catalysed by methylenetetrahydrofolate dehydrogenase (NADP+) / methenyltetrahydrofolate cyclohydrolase: ET471_09230.
4) 10-Formyltetrahydrofolate <=> Tetrahydrofolate. Reaction R00943. No gene is listed for this step.

## Methionine degradation (module M00035, partly present)
1) L-Methionine => S-Adenosyl-L-methionine. Orthophosphate + Diphosphate + S-Adenosyl-L-methionine <=> ATP + L-Methionine + H2O (R00177, EC 2.5.1.6). Catalysed by S-adenosylmethionine synthetase: ET471_14405.
2) S-Adenosyl-L-methionine => S-Adenosyl-L-homocysteine. S-Adenosyl-L-methionine + DNA cytosine <=> S-Adenosyl-L-homocysteine + 5-Methylcytosine in DNA (R04858, EC 2.1.1.37). Catalysed by DNA (cytosine-5)-methyltransferase 1: ET471_08240.
3) S-Adenosyl-L-homocysteine => L-Homocysteine. S-Adenosyl-L-homocysteine + H2O <=> Adenosine + L-Homocysteine (R00192, EC 3.13.2.1). Catalysed by adenosylhomocysteinase: ET471_01480.
4) L-Serine + L-Homocysteine => L-Cystathionine. Reaction R01290. No gene is listed for this step.

## Further reactions
  5-Methyltetrahydrofolate <=> Tetrahydrofolate. 5-Methyltetrahydrofolate + L-Homocysteine <=> Tetrahydrofolate + L-Methionine (R00946, EC 2.1.1.13). Catalysed by 5-methyltetrahydrofolate--homocysteine methyltransferase: metH (ET471_15485).
  Tetrahydrofolate <=> 5,10-Methylenetetrahydrofolate. [Protein]-S8-aminomethyldihydrolipoyllysine + Tetrahydrofolate <=> Dihydrolipoylprotein + 5,10-Methylenetetrahydrofolate + Ammonia (R04125, EC 2.1.2.10). Catalysed by glycine cleavage system T protein (aminomethyltransferase): gcvT (ET471_05540).
  5,10-Methylenetetrahydrofolate <=> Dihydrofolate. dUMP + 5,10-Methylenetetrahydrofolate <=> Dihydrofolate + dTMP (R02101, EC 2.1.1.45). Catalysed by thymidylate synthase: ET471_02925.
  Dihydrofolate <=> Tetrahydrofolate. Tetrahydrofolate + NAD+ <=> Dihydrofolate + NADH + H+ (R00936, EC 1.5.1.3). Catalysed by dihydrofolate reductase: ET471_02920.
  Dihydrofolate <=> Tetrahydrofolate. Tetrahydrofolate + NADP+ <=> Dihydrofolate + NADPH + H+ (R00939, EC 1.5.1.3). Catalysed by dihydrofolate reductase: ET471_02920.
  5,10-Methenyltetrahydrofolate => Folinic acid. Folinic acid <=> 5,10-Methenyltetrahydrofolate + H2O (R02300, EC 2.1.2.10). Catalysed by glycine cleavage system T protein (aminomethyltransferase): gcvT.
  Folinic acid => 5,10-Methenyltetrahydrofolate. ATP + Folinic acid + H+ <=> ADP + Orthophosphate + 5,10-Methenyltetrahydrofolate (R02301, EC 6.3.3.2). Catalysed by 5-formyltetrahydrofolate cyclo-ligase: ET471_02835.
  5,10-Methenyltetrahydrofolate => Tetrahydrofolate. 5'-Phosphoribosylglycinamide + 5,10-Methenyltetrahydrofolate + H2O <=> 5'-Phosphoribosyl-N-formylglycinamide + Tetrahydrofolate (R04326, EC 2.1.2.2). Catalysed by phosphoribosylglycinamide formyltransferase 1: ET471_09135.
  10-Formyltetrahydrofolate => Tetrahydrofolate. 10-Formyltetrahydrofolate + H2O <=> Formate + Tetrahydrofolate (R00944, EC 3.5.1.10). Catalysed by formyltetrahydrofolate deformylase: purU (ET471_09190).
  10-Formyltetrahydrofolate <=> Tetrahydrofolate. 10-Formyltetrahydrofolate + 5'-Phosphoribosylglycinamide <=> Tetrahydrofolate + 5'-Phosphoribosyl-N-formylglycinamide (R04325, EC 2.1.2.2). Catalysed by phosphoribosylglycinamide formyltransferase 1: ET471_09135.
  Folate => Tetrahydrofolate. Tetrahydrofolate + 2 NAD+ <=> Folate + 2 NADH + 2 H+ (R00937, EC 1.5.1.3). Catalysed by dihydrofolate reductase: ET471_02920.
  Folate => Tetrahydrofolate. Tetrahydrofolate + 2 NADP+ <=> Folate + 2 NADPH + 2 H+ (R00940, EC 1.5.1.3). Catalysed by dihydrofolate reductase: ET471_02920.
  Folate <=> Dihydrofolate. Dihydrofolate + NAD+ <=> Folate + NADH + H+ (R02235, EC 1.5.1.3). Catalysed by dihydrofolate reductase: ET471_02920.
  Folate <=> Dihydrofolate. Dihydrofolate + NADP+ <=> Folate + NADPH + H+ (R02236, EC 1.5.1.3). Catalysed by dihydrofolate reductase: ET471_02920.

## Other genes on the map
  lpdA (ET471_00180): dihydrolipoyl dehydrogenase [K00382; EC 1.8.1.4]
  gcvH (ET471_05545): glycine cleavage system protein GcvH [K02437]
